One carbon pool by folate - Daphnia pulex (common water flea)
KEGG pathway dpx00670
Organism: Daphnia pulex (common water flea) (Eukaryotes > Animals > other Arthropods > Crustaceans)
Genes are placed on KEGG's reference pathway by orthology. The organism may not use every step.
Class: Metabolism > Metabolism of cofactors and vitamins

C1-unit interconversion, eukaryotes (module M00141, complete in this genome):
1. Tetrahydrofolate <=> 5,10-Methylenetetrahydrofolate. 5,10-Methylenetetrahydrofolate + Glycine + H2O <=> Tetrahydrofolate + L-Serine (R00945, EC 2.1.2.1). Catalysed by glycine hydroxymethyltransferase: DAPPUDRAFT_301155, DAPPUDRAFT_52799.
2. 5,10-Methylenetetrahydrofolate <=> 5,10-Methenyltetrahydrofolate. 5,10-Methylenetetrahydrofolate + NADP+ <=> 5,10-Methenyltetrahydrofolate + NADPH (R01220, EC 1.5.1.5). Catalysed by methylenetetrahydrofolate dehydrogenase (NADP+) / methenyltetrahydrofolate cyclohydrolase / formyltetrahydrofolate synthetase: DAPPUDRAFT_106818, DAPPUDRAFT_198836.
3. 5,10-Methenyltetrahydrofolate <=> 10-Formyltetrahydrofolate. 5,10-Methenyltetrahydrofolate + H2O <=> 10-Formyltetrahydrofolate + H+ (R01655, EC 3.5.4.9). Catalysed by methylenetetrahydrofolate dehydrogenase (NADP+) / methenyltetrahydrofolate cyclohydrolase / formyltetrahydrofolate synthetase: DAPPUDRAFT_106818, DAPPUDRAFT_198836.
4. 10-Formyltetrahydrofolate <=> Tetrahydrofolate. Tetrahydrofolate + Formate + ATP <=> ADP + Orthophosphate + 10-Formyltetrahydrofolate (R00943, EC 6.3.4.3). Catalysed by methylenetetrahydrofolate dehydrogenase (NADP+) / methenyltetrahydrofolate cyclohydrolase / formyltetrahydrofolate synthetase: DAPPUDRAFT_106818, DAPPUDRAFT_198836; formate--tetrahydrofolate ligase: DAPPUDRAFT_248715.

Methionine degradation (module M00035, complete in this genome):
1. L-Methionine => S-Adenosyl-L-methionine. Orthophosphate + Diphosphate + S-Adenosyl-L-methionine <=> ATP + L-Methionine + H2O (R00177, EC 2.5.1.6). Catalysed by S-adenosylmethionine synthetase: DAPPUDRAFT_220996, DAPPUDRAFT_299978.
2. S-Adenosyl-L-methionine => S-Adenosyl-L-homocysteine. S-Adenosyl-L-methionine + DNA cytosine <=> S-Adenosyl-L-homocysteine + 5-Methylcytosine in DNA (R04858, EC 2.1.1.37). Catalysed by DNA (cytosine-5)-methyltransferase 1: DNMT1 (DAPPUDRAFT_346987).
3. S-Adenosyl-L-homocysteine => L-Homocysteine. S-Adenosyl-L-homocysteine + H2O <=> Adenosine + L-Homocysteine (R00192, EC 3.13.2.1). Catalysed by adenosylhomocysteinase: DAPPUDRAFT_218555, DAPPUDRAFT_299913.
4. L-Serine + L-Homocysteine => L-Cystathionine. L-Serine + L-Homocysteine <=> L-Cystathionine + H2O (R01290, EC 4.2.1.22). Catalysed by cystathionine beta-synthase: DAPPUDRAFT_218706, DAPPUDRAFT_333777.

Further reactions:
Sarcosine => Glycine. Sarcosine + Tetrahydrofolate + Electron-transferring flavoprotein <=> Glycine + 5,10-Methylenetetrahydrofolate + Reduced electron-transferring flavoprotein (R00611, EC 1.5.8.3). Catalysed by sarcosine dehydrogenase: DAPPUDRAFT_308482.
L-Cystathionine => L-Cysteine. L-Cystathionine + H2O <=> L-Cysteine + Ammonia + 2-Oxobutanoate (R01001, EC 4.4.1.1). Catalysed by cystathionine gamma-lyase: DAPPUDRAFT_119078, DAPPUDRAFT_304533, DAPPUDRAFT_306997.
Betaine aldehyde => Betaine. Betaine aldehyde + NAD+ + H2O <=> Betaine + NADH + 2 H+ (R02565, EC 1.2.1.8). Catalysed by aldehyde dehydrogenase family 7 member A1: DAPPUDRAFT_242599, DAPPUDRAFT_302712.
Betaine aldehyde => Betaine. Betaine aldehyde + NADP+ + H2O <=> Betaine + NADPH + 2 H+ (R02566, EC 1.2.1.8). Catalysed by aldehyde dehydrogenase family 7 member A1: DAPPUDRAFT_242599, DAPPUDRAFT_302712.
5-Methyltetrahydrofolate <=> Tetrahydrofolate. 5-Methyltetrahydrofolate + L-Homocysteine <=> Tetrahydrofolate + L-Methionine (R00946, EC 2.1.1.13). Catalysed by 5-methyltetrahydrofolate--homocysteine methyltransferase: DAPPUDRAFT_314321.
Tetrahydrofolate <=> 5,10-Methylenetetrahydrofolate. [Protein]-S8-aminomethyldihydrolipoyllysine + Tetrahydrofolate <=> Dihydrolipoylprotein + 5,10-Methylenetetrahydrofolate + Ammonia (R04125, EC 2.1.2.10). Catalysed by glycine cleavage system T protein (aminomethyltransferase): DAPPUDRAFT_308047.
5,10-Methylenetetrahydrofolate => 5-Methyltetrahydrofolate. 5-Methyltetrahydrofolate + NADP+ <=> 5,10-Methylenetetrahydrofolate + NADPH + H+ (R01224, EC 1.5.1.53). Catalysed by methylenetetrahydrofolate reductase (NADPH): DAPPUDRAFT_301720.
5,10-Methylenetetrahydrofolate <=> Dihydrofolate. dUMP + 5,10-Methylenetetrahydrofolate <=> Dihydrofolate + dTMP (R02101, EC 2.1.1.45). Catalysed by thymidylate synthase: DAPPUDRAFT_304293.
Dihydrofolate <=> Tetrahydrofolate. Tetrahydrofolate + NAD+ <=> Dihydrofolate + NADH + H+ (R00936, EC 1.5.1.3). Catalysed by dihydrofolate reductase: DAPPUDRAFT_240087, DAPPUDRAFT_301858.
Dihydrofolate <=> Tetrahydrofolate. Tetrahydrofolate + NADP+ <=> Dihydrofolate + NADPH + H+ (R00939, EC 1.5.1.3). Catalysed by dihydrofolate reductase: DAPPUDRAFT_240087, DAPPUDRAFT_301858.
5,10-Methenyltetrahydrofolate => Folinic acid. Folinic acid <=> 5,10-Methenyltetrahydrofolate + H2O (R02300, EC 2.1.2.10). Catalysed by glycine cleavage system T protein (aminomethyltransferase): DAPPUDRAFT_308047.
Folinic acid => 5,10-Methenyltetrahydrofolate. ATP + Folinic acid + H+ <=> ADP + Orthophosphate + 5,10-Methenyltetrahydrofolate (R02301, EC 6.3.3.2). Catalysed by 5-formyltetrahydrofolate cyclo-ligase: DAPPUDRAFT_187016.
5,10-Methenyltetrahydrofolate <=> 5-Formiminotetrahydrofolate. 5-Formiminotetrahydrofolate + H+ <=> 5,10-Methenyltetrahydrofolate + Ammonia (R02302, EC 4.3.1.4). Catalysed by glutamate formiminotransferase / formiminotetrahydrofolate cyclodeaminase: DAPPUDRAFT_300129.
5-Formiminotetrahydrofolate <=> Tetrahydrofolate. 5-Formiminotetrahydrofolate + L-Glutamate <=> Tetrahydrofolate + N-Formimino-L-glutamate (R02287, EC 2.1.2.5). Catalysed by glutamate formiminotransferase / formiminotetrahydrofolate cyclodeaminase: DAPPUDRAFT_300129.
Folinic acid => Tetrahydrofolate. Folinic acid + L-Glutamate <=> Tetrahydrofolate + N-Formyl-L-glutamate (R03189, EC 2.1.2.5). Catalysed by glutamate formiminotransferase / formiminotetrahydrofolate cyclodeaminase: DAPPUDRAFT_300129.
10-Formyltetrahydrofolate => Tetrahydrofolate. 10-Formyltetrahydrofolate + NADP+ + H2O <=> Tetrahydrofolate + CO2 + NADPH + H+ (R00941, EC 1.5.1.6). Catalysed by formyltetrahydrofolate dehydrogenase: DAPPUDRAFT_326816.
Glycine + S-Adenosyl-L-methionine => Sarcosine + S-Adenosyl-L-homocysteine. S-Adenosyl-L-methionine + Glycine <=> S-Adenosyl-L-homocysteine + Sarcosine (R00367, EC 2.1.1.20). Catalysed by glycine N-methyltransferase: DAPPUDRAFT_230833.
L-Homocysteine => L-Methionine. S-Methyl-L-methionine + L-Homocysteine <=> 2 L-Methionine (R11063, EC 2.1.1.10). Catalysed by homocysteine S-methyltransferase: DAPPUDRAFT_308201.
Folate => Tetrahydrofolate. Tetrahydrofolate + 2 NAD+ <=> Folate + 2 NADH + 2 H+ (R00937, EC 1.5.1.3). Catalysed by dihydrofolate reductase: DAPPUDRAFT_240087, DAPPUDRAFT_301858.
Folate => Tetrahydrofolate. Tetrahydrofolate + 2 NADP+ <=> Folate + 2 NADPH + 2 H+ (R00940, EC 1.5.1.3). Catalysed by dihydrofolate reductase: DAPPUDRAFT_240087, DAPPUDRAFT_301858.
Folate <=> Dihydrofolate. Dihydrofolate + NAD+ <=> Folate + NADH + H+ (R02235, EC 1.5.1.3). Catalysed by dihydrofolate reductase: DAPPUDRAFT_240087, DAPPUDRAFT_301858.
Folate <=> Dihydrofolate. Dihydrofolate + NADP+ <=> Folate + NADPH + H+ (R02236, EC 1.5.1.3). Catalysed by dihydrofolate reductase: DAPPUDRAFT_240087, DAPPUDRAFT_301858.

Other genes on the map:
DAPPUDRAFT_210308: hypothetical protein [K00281; EC 1.4.4.2]
DAPPUDRAFT_197043: hypothetical protein [K00382; EC 1.8.1.4]
DAPPUDRAFT_53137: hypothetical protein [K02437]

Modules complete in this genome:
Methionine degradation (M00035)
C1-unit interconversion, eukaryotes (M00141)
Cysteine biosynthesis, homocysteine + serine => cysteine (M00338)
Glycine cleavage system (M00621)
